Inorganic Ion Transport and Metabolism in Spiroplasma litorale TN 1
Subsystem of EMBL GEMs Spiroplasma litorale TN 1, a genome-scale metabolic model of Spiroplasma litorale TN 1. It holds 7 reactions and 2 genes.
The model file names no subsystems; reactions are grouped by the subsystem or pathway that their identifiers have in BiGG, VMH, KEGG or MetaCyc, so a group may be only a fragment of its pathway.

reaction | equation | compartment | EC | gene rule | PMID
Calcium (Ca+2) transport out via proton antiport (periplasm) | Calcium [cytosol] + H+ [periplasm] => H+ [cytosol] + Calcium [periplasm] | several | - | - | -
Magnesium (Mg+2) transport in/out via proton antiport (periplasm) | 2 H+ [cytosol] + Magnesium [periplasm] <=> Magnesium [cytosol] + 2 H+ [periplasm] | several | - | - | -
Magnesium (Mg+2) ABC transporter (ubtake, periplasm) | ATP [cytosol] + H2O [cytosol] + Magnesium [periplasm] => ADP [cytosol] + H+ [cytosol] + Magnesium [cytosol] + Phosphate [cytosol] | several | 3.6.3.2 | WP_075058164.1 or WP_075058648.1 | -
Ammonia reversible transport (periplasm) | Ammonium [periplasm] <=> Ammonium [cytosol] | several | - | none (spontaneous) | -
Phosphate reversible transport via symport (periplasm) | H+ [periplasm] + Phosphate [periplasm] <=> H+ [cytosol] + Phosphate [cytosol] | several | - | - | -
Nickle (Ni+2) transport out via proton antiport (periplasm) | Nickel [cytosol] + H+ [periplasm] => H+ [cytosol] + Nickel [periplasm] | several | - | - | -
Nickel transport via ABC system (uptake, periplasm) | ATP [cytosol] + H2O [cytosol] + Nickel [periplasm] => ADP [cytosol] + H+ [cytosol] + Nickel [cytosol] + Phosphate [cytosol] | several | 3.6.3.24 | WP_075058648.1 | -